Organism: Pediococcus claussenii ATCC BAA-344, genome GCF_000237995.1 (Bacilli); 1 of 33 orthologous groups of one pathway present.

- Rpl7Ae, Ribosomal protein L7Ae (RNA K-turn-binding protein) (COG1358): PECL_RS04700 (WP_014215446.1, 99 aa)
Not found in this genome: RPP1A (COG2058), RPL13 (COG4352), RPL14A (COG2163), RPL15A (COG1632), RPL18A (COG1727), RPL19A (COG2147), RPL20A (COG2157), RPL21A (COG2139), RPL24A (COG2075), RPL30E (COG1911), RPL31A (COG2097), Rpl32e (COG1717), RPL34A (COG2174), Rpl35A (COG2451), RPL43A (COG1997), RPL37A (COG2126), RPL39 (COG2167), RPL40A (COG1552), RPL42A (COG1631), RPS3A (COG1890), RPS4A (COG1471), RPS6A (COG2125), RPS8A (COG2007), RPS17A (COG1383), RPS19A (COG2238), RPS24A (COG2004), RPS25 (COG4901), RPS26B (COG4830), RPS27ae (COG1998), RPS27A (COG2051), RPS28A (COG2053), RPS30 (COG4919)

Pathway or system: Archaeal ribosomal proteins.
